Galactose metabolism in Consotaella salsifontis

Class: Carbohydrate metabolism. Proteins placed by automatic annotation (unreviewed entries).

Member: galactokinase (EC 2.7.1.6). Genes: galK (SAMN05428963_10440, A0A1T4PKY9)
  alpha-D-galactose + ATP = alpha-D-galactose 1-phosphate + ADP + H(+) [RHEA:13553]
Member: UDP-glucose--hexose-1-phosphate uridylyltransferase (EC 2.7.7.12). Genes: SAMN05428963_11230 (A0A1T4SMQ5)
  alpha-D-galactose 1-phosphate + UDP-alpha-D-glucose = alpha-D-glucose 1-phosphate + UDP-alpha-D-galactose [RHEA:13989]
Member: UDP-glucose 4-epimerase (EC 5.1.3.2). Genes: SAMN05428963_11229 (A0A1T4SMN3)
  UDP-alpha-D-glucose = UDP-alpha-D-galactose [RHEA:22168]
